Pathway: Starch and sucrose metabolism - Microbacterium sediminis
KEGG pathway msed00500
Organism: Microbacterium sediminis (Prokaryotes > Bacteria > Actinomycetota > Microbacterium)
The steps and any description are KEGG's general ones. This genome's genes are matched to them by orthology.
Class: Metabolism > Carbohydrate metabolism

[Trehalose biosynthesis, D-glucose-1P => trehalose (module M00565, partly present)]
1. D-Glucose 1-phosphate => ADP-glucose. ATP + D-Glucose 1-phosphate <=> Diphosphate + ADP-glucose (R00948, EC 2.7.7.27). Catalysed by glucose-1-phosphate adenylyltransferase: glgC (E3O41_07785).
2. ADP-glucose => Amylose. Reaction R02421. No gene is listed for this step.
3. Amylose <=> Starch (R02110, EC 2.4.1.18). Catalysed by 1,4-alpha-glucan branching enzyme: glgB (E3O41_01270).
4. Starch => Maltodextrin. Starch + n H2O <=> (n+1) Maltodextrin (R11261, EC 3.2.1.68). Catalysed by isoamylase: glgX (E3O41_01240).
5. Maltodextrin <=> 1-alpha-D-[(1->4)-alpha-D-Glucosyl](n-1)-alpha-D-glucopyranoside. Reaction R01824. No gene is listed for this step.
6. 1-alpha-D-[(1->4)-alpha-D-Glucosyl](n-1)-alpha-D-glucopyranoside => alpha,alpha-Trehalose. Reaction R11256. No gene is listed for this step.

[Glycogen degradation, glycogen => glucose-6P (module M00855, partly present)]
1. Starch => D-Glucose 1-phosphate. Starch + Orthophosphate <=> Amylose + D-Glucose 1-phosphate (R02111, EC 2.4.1.1). Catalysed by glycogen phosphorylase: E3O41_01245.
2. D-Glucose 1-phosphate <=> D-Glucose 6-phosphate (R08639, EC 5.4.2.2). Catalysed by phosphoglucomutase: E3O41_12230.

[Further reactions]
  D-Glucose 1-phosphate => UDP-glucose. UTP + D-Glucose 1-phosphate <=> Diphosphate + UDP-glucose (R00289, EC 2.7.7.9). Catalysed by UTP--glucose-1-phosphate uridylyltransferase: galU (E3O41_03250).
  D-Glucose => D-Glucose 6-phosphate. ATP + D-Glucose <=> ADP + D-Glucose 6-phosphate (R00299, EC 2.7.1.2). Catalysed by glucokinase: E3O41_01345, E3O41_13040; glucokinase: E3O41_02840.
  D-Glucose 6-phosphate <=> D-Fructose 6-phosphate (R00771, EC 5.3.1.9). Catalysed by glucose-6-phosphate isomerase: E3O41_06085; glucose-6-phosphate isomerase, archaeal: E3O41_04310.
  UDP-glucose + D-Glucose 6-phosphate => alpha,alpha'-Trehalose 6-phosphate. UDP-glucose + alpha-D-Glucose 6-phosphate <=> UDP + alpha,alpha'-Trehalose 6-phosphate (R02737, EC 2.4.1.15). Catalysed by trehalose 6-phosphate synthase: E3O41_05820.
  alpha,alpha'-Trehalose 6-phosphate => alpha,alpha-Trehalose. alpha,alpha'-Trehalose 6-phosphate + H2O <=> alpha,alpha-Trehalose + Orthophosphate (R02778, EC 3.1.3.12). Catalysed by trehalose 6-phosphate phosphatase: otsB (E3O41_05825).
  D-Glucose 1-phosphate + ADP-glucose => alpha-Maltose 1-phosphate. ADP-glucose + D-Glucose 1-phosphate <=> ADP + alpha-Maltose 1-phosphate (R11530, EC 2.4.1.342). Catalysed by alpha-maltose-1-phosphate synthase: glgA (E3O41_07790).
  alpha-Maltose 1-phosphate => Amylose. alpha-Maltose 1-phosphate + Amylose(n) <=> Orthophosphate + Amylose(n+2) (R09994, EC 2.4.99.16). Catalysed by starch synthase (maltosyl-transferring): E3O41_01265.
  Cellobiose => D-Glucose. Cellobiose + H2O <=> 2 D-Glucose (R00306, EC 3.2.1.21). Catalysed by beta-glucosidase: E3O41_08705, E3O41_08710; beta-glucosidase: E3O41_01380.
  Cellobiose => 6-Phospho-beta-D-glucosyl-(1,4)-D-glucose. Protein N(pi)-phospho-L-histidine + Cellobiose <=> Protein histidine + 6-Phospho-beta-D-glucosyl-(1,4)-D-glucose (R11172, EC 2.7.1.205). Catalysed by cellobiose PTS system EIIB component: E3O41_03870.
  Cellodextrin => Cellobiose + D-Glucose. Cellodextrin + (n-2) H2O <=> (n-2) D-Glucose + Cellobiose (R02887, EC 3.2.1.21). Catalysed by beta-glucosidase: E3O41_08705, E3O41_08710; beta-glucosidase: E3O41_01380.
  Maltose => D-Glucose. Maltose + H2O <=> 2 D-Glucose (R00028, EC 3.2.1.20). Catalysed by alpha-glucosidase: E3O41_10870.
  Sucrose => D-Glucose + D-Fructose. Sucrose + H2O <=> D-Fructose + D-Glucose (R00801, EC 3.2.1.20). Catalysed by alpha-glucosidase: E3O41_10870.
  D-Fructose => D-Fructose 6-phosphate. ATP + D-Fructose <=> ADP + D-Fructose 6-phosphate (R00760, EC 2.7.1.4). Catalysed by fructokinase: E3O41_12290.
  beta-D-Glucoside => D-Glucose. beta-D-Glucoside + H2O <=> D-Glucose + ROH (R03527, EC 3.2.1.21). Catalysed by beta-glucosidase: E3O41_08705, E3O41_08710; beta-glucosidase: E3O41_01380.
